# Nutrient uptake > transition metal homeostasis > uptake systems > chelation-based strategy > phytosiderophore biosynthesis > nicotianamine synthase

Organism: Chenopodium quinoa
Source: MapMan bin assignment (MapMan store resource 546)

Genes assigned to this bin (2):
- aur62000396-ra
- aur62006752-ra

Identifier: 25.4.1.2.1.1
Parent bin: Nutrient uptake > transition metal homeostasis > uptake systems > chelation-based strategy > phytosiderophore biosynthesis
